TRMO
Organism: Homo sapiens
Evidence: text mining, prediction, high-throughput screens or automatic expansion of pathway diagrams; not curated as such by hand
Identifier: Q9BU70
Protein name: tRNA (adenine(37)-N6)-methyltransferase

Text-mined or predicted regulation:
HIF1A (Hypoxia-inducible factor 1-alpha) regulates transcription of TRMO [HTRIdb, PAZAR, DoRothEA confidence D; PMID 19828020]
Transcription factors without a cited paper, each regulates transcription of TRMO: ATF3, JUN, JUND, MAX, NFE2, NRF1, USF1, USF2 [ENCODE-proximal]; CTCF [ENCODE-proximal, PAZAR, DoRothEA confidence D]; E2F4, ESR1, ETS1, FOS, FOXA1, MITF, SPI1, STAT1, TFAP2C [PAZAR, DoRothEA confidence D]; GATA3 [HOCOMOCO, PAZAR, DoRothEA confidence C]; PCGF2 [ReMap, DoRothEA confidence D]